EMBL GEMs Planomicrobium okeanokoites Marseille P2029: genome-scale metabolic model of Planomicrobium okeanokoites Marseille P2029
Built automatically with CarveMe from the RefSeq genome (Machado et al. 2018, PMID 30192979).

The model has 1355 reactions, 1007 metabolites and 693 genes. Metabolites by compartment: cytosol 703, extracellular space 162, periplasm 142.
The model file names no subsystems; reactions are grouped by the subsystem or pathway that their identifiers have in BiGG, VMH, KEGG or MetaCyc, so a group may be only a fragment of its pathway.

Subsystems (reactions, genes):
- Exchange and demand reactions: 162, 0
- Nucleotide Salvage Pathway: 93, 53
- Transport, Inner Membrane: 89, 17
- Cofactor and Prosthetic Group Biosynthesis: 89, 89
- Transport: 85, 83
- Glycerophospholipid metabolism: 84, 16
- Alternate Carbon Metabolism: 73, 60
- Cell Envelope Biosynthesis: 61, 30
- Transport, Outer Membrane Porin: 55, 2
- Membrane Lipid Metabolism: 39, 19
- Transport, extracellular: 32, 25
- Arginine and proline metabolism: 26, 21
- Methionine Metabolism: 22, 14
- Amino acids and related molecules: 21, 19
- Inorganic Ion Transport and Metabolism: 21, 11
- Tyrosine, Tryptophan, and Phenylalanine Metabolism: 20, 21
- Purine and Pyrimidine Biosynthesis: 19, 22
- Glycolysis / Gluconeogenesis: 17, 26
- Reactions with no subsystem: 17, 13
- Nucleotides and nucleic acids: 13, 8
- Transport, Outer Membrane: 12, 2
- Cysteine Metabolism: 12, 15
- Citric Acid Cycle: 11, 16
- Glycine and Serine Metabolism: 11, 15
- Threonine and Lysine Metabolism: 11, 12
- Oxidative Phosphorylation: 11, 15
- Pentose phosphate pathway: 10, 10
- Histidine metabolism: 9, 9
- Membrane Metabolism: 9, 0
- Carbohydrates and related molecules: 8, 10
- Murein Recycling: 7, 6
- Folate Metabolism: 7, 7
- Valine, leucine and isoleucine degradation: 7, 9
- Valine, leucine, and isoleucine metabolism: 6, 4
- Lipids: 6, 6
- Pyruvate metabolism: 6, 5
- Alanine and Aspartate Metabolism: 6, 6
- 4 hydroxyphenylacetate catabolism: 5, 1
- Aromatic Compounds Degradation, B Ketoadipate pathway: 5, 3
- Butanoate metabolism: 5, 4
- Fatty Acid Metabolism: 5, 0
- Glutamate metabolism: 5, 6
- Anaplerotic Reactions: 5, 5
- NAD Metabolism: 5, 3
- Nitrogen metabolism: 5, 1
- Murein Biosynthesis: 4, 4
- Nucleotide Metabolism: 4, 4
- Methylglyoxal Metabolism: 4, 8
- Membrane bioenergetics: 4, 3
- Pyrimidine metabolism: 4, 5
- Glyoxylate and dicarboxylate metabolism: 4, 4
- Lipopolysaccharide Biosynthesis / Recycling: 4, 0
- Tyrosine metabolism: 3, 1
- Fatty Acid Degradation: 3, 7
- Vitamins and Cofactor Biosynthesis: 3, 2
- TCA cycle: 3, 3
- Amino Acid Metabolism: 3, 2
- Sulfur metabolism: 3, 1
- Starch and sucrose metabolism: 3, 4
- Purine metabolism: 3, 3
- Fatty acid activation: 3, 3
- Putative Transporters: 3, 2
- Glycine, serine, alanine, and threonine metabolism: 3, 1
- Glycolysis: 2, 2
- Propanoate metabolism: 2, 4
- Glycerolipid metabolism: 2, 3
- Aromatic Compound degradation: 2, 1
- Folate biosynthesis: 2, 2
- Riboflavin metabolism: 2, 3
- Fatty acid synthesis: 2, 0
- Fructose and mannose metabolism: 2, 2
- Galactose metabolism: 2, 0
- Glucan Metabolism: 2, 1
- Central Metabolism: 2, 4
- Biomass and maintenance functions: 2, 3
- Respiration: 2, 1
- Pentose and glucuronate interconversions: 2, 1
- Glycogen and sucrose metabolism: 2, 1
- Xylan Metabolism: 2, 1
- Ubiquinone and other terpenoid-quinone biosynthesis: 1, 1
- Benzoate degradation: 1, 2
- Urea cycle and metabolism of amino groups: 1, 1
- Vitamins & Cofactor Biosynthesis: 1, 1
- Alternate Carbon, Butanediol Metabolism: 1, 3
- Nucleotides: 1, 1
- Purine metabolism (De novo): 1, 2
- Stickland Reaction: 1, 1
- Phenylalanine, tyrosine and tryptophan biosynthesis: 1, 2
- ATP-driven transport: 1, 3
- Cellulose Metabolism: 1, 0
- Alternate Carbon and Nitrogen source, Amines and Polyamines Metabolism: 1, 1
- Other Amino Acid Metabolism: 1, 1
- Phosphate and sulfur: 1, 0
- Energy Metabolism: 1, 0
- Glycine, serine and threonine metabolism: 1, 2
- One carbon pool by folate: 1, 1
- Glyoxylate Metabolism: 1, 1
- Calvin cycle/Pentose phosphate pathway: 1, 1
- Glutathione metabolism: 1, 1
- Terpenoid backbone biosynthesis: 1, 1
- Channel-type facilitator: 1, 6
- Laminarine Metabolism: 1, 1
- 1 2 Propanediol Catabolism: 1, 0
- Nicotinate and nicotinamide metabolism: 1, 1
- Aromatic Acid Breakdown: 1, 1
- Redox Metabolism: 1, 1
- Raffinose Metabolism: 1, 1
- Alanine, aspartate and glutamate metabolism: 1, 1
- SUCC transport: 1, 1
- FUM transport: 1, 0
- Cofactor and Prosthetic Group Metabolism: 1, 2
- Thiamine metabolism: 1, 1
- Tryptophan metabolism: 1, 2
- Aminosugar metabolism: 1, 2

Biomass reaction Biomass reaction: 0.000215957 10-Formyltetrahydrofolate + 0.497466 L-Alanine + 0.000215957 S-Adenosyl-L-methionine + 0.286451 L-Arginine + 0.233442 L-Asparagine + 0.233442 L-Aspartate + 52.4155 ATP + 0.00504062 Calcium + 0.00504062 Chloride + 0.000557809 Coenzyme A + 9.68419e-05 Co2+ + 0.129292 CTP + 0.000686609 Cu2+ + 0.0886878 L-Cysteine + 0.0253397 DATP + 0.0261638 DCTP + 0.0261638 DGTP + 0.0253397 DTTP + 0.000215957 Flavin adenine dinucleotide oxidized + 0.00650293 Fe2+ + 0.00756142 Fe3+ + 0.254849 L-Glutamine + 0.254849 L-Glutamate + 0.59329 Glycine + 0.208303 GTP + 47.0666 H2O + 0.0917461 L-Histidine + 0.281354 L-Isoleucine + 0.189029 Potassium + 0.436303 L-Leucine + 0.332324 L-Lysine + 0.148832 L-Methionine + 0.00840103 Magnesium + 0.000215957 5,10-Methylenetetrahydrofolate + 0.000669178 Mn2+ + 9.68419e-05 Menaquinol 8 + 0.00177318 Nicotinamide adenine dinucleotide + 0.000432883 Nicotinamide adenine dinucleotide phosphate + 0.179414 L-Phenylalanine + 0.214074 L-Proline + 0.000215957 Pyridoxal 5'-phosphate + 0.000215957 Riboflavin + 0.208977 L-Serine + 0.004201 Sulfate + 0.000215957 5,6,7,8-Tetrahydrofolate + 0.000215957 Thiamine diphosphate + 0.245675 L-Threonine + 0.0550478 L-Tryptophan + 0.133541 L-Tyrosine + 0.0968419 Undecaprenyl-diphospho-N-acetylmuramoyl-(N-acetylglucosamine)-L-ala-D-glu-meso-2,6-diaminopimeloyl-D-ala-D-ala + 0.139553 UTP + 0.409798 L-Valine + 0.000330231 Zinc => 52.2462 ADP + 52.2462 H+ + 52.242 Phosphate + 0.749462 Diphosphate